# Bacterial secretion system - Blautia sp. SC05B48
KEGG pathway blab03070
Organism: Blautia sp. SC05B48 (Prokaryotes > Bacteria > Clostridia > Blautia)
Genes are placed on KEGG's reference pathway by orthology. The organism may not use every step.
Class: Environmental Information Processing > Membrane transport

[Genes]
  secD (EYS05_13740): protein translocase subunit SecD [K12257]
  secE (EYS05_05070): preprotein translocase subunit SecE [K03073]
  secG (EYS05_17130): preprotein translocase subunit SecG [K03075]
  secY (EYS05_10675): preprotein translocase subunit SecY [K03076]
  yajC (EYS05_01170): preprotein translocase subunit YajC [K03210]
  yidC (EYS05_06835): membrane protein insertase YidC [K03217]
  secA (EYS05_08560): preprotein translocase subunit SecA [K03070; EC 7.4.2.8]
  ftsY (EYS05_16435): signal recognition particle-docking protein FtsY [K03110]
  EYS05_03475: protein-export chaperone SecB [K03071]
  EYS05_16385: signal recognition particle protein [K03106; EC 3.6.5.4]
